Isopentenyl diphosphate biosynthesis via DXP pathway in Pedobacter jejuensis

Class: Isoprenoid biosynthesis. Proteins placed by automatic annotation (unreviewed entries).

Sub-pathway: isopentenyl diphosphate from 1-deoxy-D-xylulose 5-phosphate
Step 1 of 6: 1-deoxy-D-xylulose-5-phosphate reductoisomerase (EC 1.1.1.267). Genes: dxr (D7004_07795, A0A3N0BXV1)
  2-C-methyl-D-erythritol 4-phosphate + NADP(+) = 1-deoxy-D-xylulose 5-phosphate + NADPH + H(+) [RHEA:13717]
Step 2 of 6: 2-C-methyl-D-erythritol 4-phosphate cytidylyltransferase (EC 2.7.7.60). Genes: ispD (D7004_13415, A0A3N0BTZ8)
  2-C-methyl-D-erythritol 4-phosphate + CTP + H(+) = 4-CDP-2-C-methyl-D-erythritol + diphosphate [RHEA:13429]
Step 3 of 6: 4-(cytidine 5'-diphospho)-2-C-methyl-D-erythritol kinase (EC 2.7.1.148). Genes: ispE (D7004_07245, A0A3N0BZ65)
  4-CDP-2-C-methyl-D-erythritol + ATP = 4-CDP-2-C-methyl-D-erythritol 2-phosphate + ADP + H(+) [RHEA:18437]
Step 4 of 6: 2-C-methyl-D-erythritol 2,4-cyclodiphosphate synthase (EC 4.6.1.12). Genes: ispF (D7004_00050, A0A3N0C415)
  4-CDP-2-C-methyl-D-erythritol 2-phosphate = 2-C-methyl-D-erythritol 2,4-cyclic diphosphate + CMP [RHEA:23864]
Step 5 of 6: (E)-4-hydroxy-3-methylbut-2-enyl-diphosphate synthase (flavodoxin) (EC 1.17.7.3); (E)-4-hydroxy-3-methylbut-2-enyl-diphosphate synthase (ferredoxin) (EC 1.17.7.1). Genes: ispG (D7004_16090, A0A3N0BRH9)
  (2E)-4-hydroxy-3-methylbut-2-enyl diphosphate + oxidized [flavodoxin] + H2O + 2 H(+) = 2-C-methyl-D-erythritol 2,4-cyclic diphosphate + reduced [flavodoxin] [RHEA:43604]
  (2E)-4-hydroxy-3-methylbut-2-enyl diphosphate + 2 oxidized [2Fe-2S]-[ferredoxin] + H2O = 2-C-methyl-D-erythritol 2,4-cyclic diphosphate + 2 reduced [2Fe-2S]-[ferredoxin] + H(+) [RHEA:26119]
Step 6 of 6: 4-hydroxy-3-methylbut-2-enyl diphosphate reductase (EC 1.17.7.4). Genes: ispH (D7004_05835, A0A3N0BYG7)
  isopentenyl diphosphate + 2 oxidized [2Fe-2S]-[ferredoxin] + H2O = (2E)-4-hydroxy-3-methylbut-2-enyl diphosphate + 2 reduced [2Fe-2S]-[ferredoxin] + 2 H(+) [RHEA:24488]
  dimethylallyl diphosphate + 2 oxidized [2Fe-2S]-[ferredoxin] + H2O = (2E)-4-hydroxy-3-methylbut-2-enyl diphosphate + 2 reduced [2Fe-2S]-[ferredoxin] + 2 H(+) [RHEA:24825]
